# Solute transport > carrier-mediated transport > APC superfamily > SulP family

Organism: Chara braunii
Source: MapMan bin assignment (PLAZA 5.0)

Solute transport > carrier-mediated transport > APC superfamily > SulP family > sulfate transporter (SULTR) (3):
CBR_g17056, CBR_g29597, CBR_g39809

Identifier: 24.2.3.1
Parent bin: Solute transport > carrier-mediated transport > APC superfamily
Child terms with annotated genes: Solute transport > carrier-mediated transport > APC superfamily > SulP family > sulfate transporter (SULTR) (3)
